Target: A0A8I6GJM9
Organism: Rattus norvegicus (translated from human by orthology)
Evidence: text mining, prediction, high-throughput screens or automatic expansion of pathway diagrams; not curated as such by hand
Identifier: A0A8I6GJM9

Text-mined or predicted regulation:
Egr1 induces transcription of A0A8I6GJM9 [ExTRI, PAZAR, DoRothEA confidence D; PMID 10982796]
Hnf4a induces transcription of A0A8I6GJM9 [ExTRI, PAZAR, DoRothEA confidence D; PMID 19115260]
Kat5 induces transcription of A0A8I6GJM9 [ExTRI; PMID 15592452]
Pitx2 (Pituitary homeobox 2) induces transcription of A0A8I6GJM9 [ExTRI; PMID 16113057]
Sp1 (Transcription factor Sp1) induces transcription of A0A8I6GJM9 [ExTRI; PMID 19115260]
Transcription factors without a cited paper, each regulates transcription of A0A8I6GJM9: A0A8I5ZMQ8 [ENCODE-distal, PAZAR, DoRothEA confidence D]; A0A8I5ZY95, A0A8I6AKC1, A6K0R2, Bcl11a, Bcl6, Bhlhe40, Crem, Esrra, Fli1, Grhl2, Kdm5b, Klf1, Lef1, Lyl1, Maf, Maz, Meis1, Nfkb1, Nfkb2, Pax5, Prdm14, Prox1, Rbpj, Rela, Smad1, Sox9, Tcf3, Znf750 [ReMap, DoRothEA confidence D]; A6IHU9, Esr1, Ets1, Fos, Foxa1, Gata2, Tal1, Tfap2c, Zfp263 [PAZAR, DoRothEA confidence D]; A6ILF7, B0BMU5, Ep300, Max, Rad21 [ENCODE-distal]; Ebf1 [ENCODE-proximal, ReMap, DoRothEA confidence D]; Runx1, Spi1 [PAZAR, ReMap, DoRothEA confidence B]